One subsystem of EMBL GEMs Erwinia teleogrylli SCU B244, a genome-scale metabolic model of Erwinia teleogrylli SCU B244: 6 reactions and 13 genes.
The model file names no subsystems; reactions are grouped by the subsystem or pathway that their identifiers have in BiGG, VMH, KEGG or MetaCyc, so a group may be only a fragment of its pathway.

reaction | equation | compartment | EC | gene rule | PMID
Methylglyoxal synthase | Dihydroxyacetone phosphate -> Methylglyoxal + Phosphate | cytosol | 4.2.3.3 | WP_058913141.1 or WP_058914357.1 (can also be spontaneous) | -
Aldose reductase (methylglyoxal) | H+ + Methylglyoxal + Nicotinamide adenine dinucleotide phosphate - reduced -> Acetol + Nicotinamide adenine dinucleotide phosphate | cytosol | 1.1.1.- | WP_058909774.1 or WP_058909919.1 or WP_058911065.1 or WP_058911070.1 or WP_058912683.1 or WP_058913778.1 | -
D-Lactaldehyde:NAD+ 1-oxidoreductase | H+ + Methylglyoxal + Nicotinamide adenine dinucleotide - reduced -> D-Lactaldehyde + Nicotinamide adenine dinucleotide | cytosol | 1.1.1.79 | WP_058913659.1 | -
Lacaldehyde reductase (R-propane-1,2-diol forming) | H+ + D-Lactaldehyde + Nicotinamide adenine dinucleotide - reduced <-> (R)-Propane-1,2-diol + Nicotinamide adenine dinucleotide | cytosol | 1.1.1.77 | - | -
Lactoylglutathione lyase | Reduced glutathione + Methylglyoxal -> (R)-S-Lactoylglutathione | cytosol | 4.4.1.5 | WP_058909914.1 or WP_058914004.1 | -
Hydroxyacylglutathione hydrolase | H2O + (R)-S-Lactoylglutathione -> Reduced glutathione + H+ + D-Lactate | cytosol | 3.1.2.6 | WP_058912024.1 or WP_058913117.1 | -

Subsystem: Methylglyoxal Metabolism